Phospholipid metabolism in Paenibacillus rhizovicinus

Class: Lipid metabolism. Proteins placed by automatic annotation (unreviewed entries).

Member: acyl phosphate:glycerol-3-phosphate acyltransferase (EC 2.3.1.275). Genes: plsY (GZH47_14240, A0A6C0P094), plsY (GZH47_04650, A0A6C0P956)
  an acyl phosphate + sn-glycerol 3-phosphate = a 1-acyl-sn-glycero-3-phosphate + phosphate [RHEA:34075]
Member: phosphate acyltransferase (EC 2.3.1.274). Genes: plsX (GZH47_04115, A0A6C0P8N5)
  a fatty acyl-[ACP] + phosphate = an acyl phosphate + holo-[ACP] [RHEA:42292]
